7-cyano-7-deazaguanine biosynthesis in Poritiphilus flavus

Class: Purine metabolism. Proteins placed by automatic annotation (unreviewed entries).

Member: 6-carboxytetrahydropterin synthase (EC 4.1.2.50). Genes: GTQ38_07445 (A0A6L9EBA4), GTQ38_10605 (A0A6L9ECV5)
  7,8-dihydroneopterin 3'-triphosphate + H2O = 6-carboxy-5,6,7,8-tetrahydropterin + triphosphate + acetaldehyde + 2 H(+) [RHEA:27966]
Member: 7-carboxy-7-deazaguanine synthase (EC 4.3.99.3). Genes: queE (GTQ38_19830, A0A6L9EHS0)
  6-carboxy-5,6,7,8-tetrahydropterin + H(+) = 7-carboxy-7-carbaguanine + NH4(+) [RHEA:27974]
